One subsystem of 2341083.3 (emmamglass/ProbioticsAndWomensHealth), a genome-scale metabolic model of Mycobacterium innocens: 18 reactions and 47 genes.
The model file names no subsystems; reactions are grouped by the subsystem or pathway that their identifiers have in BiGG, VMH, KEGG or MetaCyc, so a group may be only a fragment of its pathway.
Identifiers like amih:CO731_04652 are KEGG genes, often of other species, which seem to stand in for this genome's matching genes.

1. Phosphoglycolate Phosphatase, Glyoxysomal, EC 3.1.3.18
   2-Phosphoglycolate + H2O → Glycolate + Phosphate  (cytosol)
   Genes: amih:CO731_04652 or cgy:CGLY_10085 or mkn:MKAN_03260

2. (S)-2-Hydroxy-Acid Oxidase, EC 1.1.3.15
   O2 + Glycolate → H2O2 + Glyoxalate  (cytosol)
   Genes: mkn:MKAN_06760 or bts:Btus_1991 or mkn:MKAN_03665

3. ICL, EC 4.1.3.1
   D-threo-Isocitric acid ⇌ Succinate + Glyoxalate  (cytosol)
   Genes: mkn:MKAN_00955 or mkn:MKAN_18250

4. Glycolate dehydrogenase (NAD), EC 1.1.1.26, 1.1.1.29, 1.1.99.14
   NAD + Glycolate ⇌ NADH + Glyoxalate + H+  (cytosol)
   Genes: mkn:MKAN_16900 or mfj:MFLOJ_30330

5. CAT, EC 1.11.1.21, 1.11.1.6
   2 H2O2 → 2 H2O + O2  (cytosol)
   Genes: mkn:MKAN_15925 or rsa:RSal33209_0845 or mkn:MKAN_13345

6. Hydroxypyruvate Aldose-Ketose-Isomerase, EC 5.3.1.22
   Hydroxypyruvate ⇌ Tartronate semialdehyde  (cytosol)
   Genes: hlm:DV707_03685

7. Oxalate Decarboxylase, EC 4.1.1.2
   Oxalate + H+ → CO2 + Formate  (cytosol)
   Genes: rpt:Rpal_1526 or mkn:MKAN_06580

8. Nad+ Oxidoreductase, EC 1.17.1.9, 1.2.1.2
   NAD + Formate → NADH + CO2  (cytosol)
   Genes: msm:MSMEG_3521 or ttr:Tter_1538 or rtr:RTCIAT899_CH16655 or mcb:Mycch_0823 or hsi:BOX17_07375 or mkn:MKAN_13235

9. Formyltetrahydrofolate Hydrolase, EC 3.5.1.10
   H2O + 10-Formyltetrahydrofolate ⇌ Formate + H+ + Tetrahydrofolate  (cytosol)
   Genes: mkn:MKAN_23825

10. N,N-Dimethylformamide amidohydrolase, EC 3.5.1.56
   DMF + H2O ⇌ (CH3)2NH + Formate  (cytosol)
   Genes: alo:CRK57846

11. Aminomethyltransferase, EC 1.4.4.2, 1.8.1.4, 2.1.2.10
   Glycine + Tetrahydrofolate + NAD ⇌ 5-10-Methylenetetrahydrofolate + NADH + CO2 + NH3  (cytosol)
   Genes: des:DSOUD_2790 or mkn:MKAN_18225 or mkn:MKAN_00380 or sacc:EYD13_11790 or mmas:MYMAC_006077 or mxe:MYXE_43160 or mjd:JDM601_0450 or cap:CLDAP_39200 or mtim:DIR46_25620 or nbr:O3I_019205 or mkn:MKAN_00345 or mkn:MKAN_02970

12. tartrate dehydrogenase, EC 1.1.1.93
   Tartrate + NAD ⇌ Oxaloglycolate + NADH + H+  (cytosol)
   Genes: mkn:MKAN_11460

13. meso-Tartaric acid:NAD+ oxidoreductase, EC 1.1.1.93
   meso-Tartrate + NAD ⇌ NADH + H+ + Oxaloglycolate  (cytosol)
   Genes: mkn:MKAN_11460

14. (3R)-3-Hydroxybutanoyl-CoA hydro-lyase, EC 4.2.1.55
   (R)-3-Hydroxybutanoyl-CoA ⇌ H2O + Crotonyl-CoA  (cytosol)
   Genes: rrz:CS378_10815 or rbm:TEF_02605 or dwd:DSCW_55620 or rpc:RPC_3994 or ibu:IB211_00613 or mxa:MXAN_3019

15. Oxalate:CoA ligase (AMP-forming), EC 6.2.1.8
   ATP + CoA + Oxalate → Oxalyl-CoA + PPi + AMP + H+  (cytosol)
   Genes: shy:SHJG_1066

16. Oxalyl-Coa Carboxy-Lyase (Formyl-Coa-Forming), EC 4.1.1.8
   H+ + Oxalyl-CoA → Formyl-CoA + CO2  (cytosol)
   Genes: mkn:MKAN_15830

17. rxn03440, EC 4.2.1.148
   L-erythro-3-Methylmalyl-CoA ⇌ H2O + Mesaconyl-CoA  (cytosol)
   Genes: cyy:CPC19_06535

18. (2S)-ethylmalonyl-CoA epimerase, EC 5.1.99.1
   Ethylmalonyl-CoA ⇌ (2R)-ethylmalonyl-CoA  (cytosol)
   Genes: mkn:MKAN_06270

Subsystem: Glyoxylate and dicarboxylate metabolism